Pathway: Styrene degradation - Mycobacterium cookii
KEGG pathway mcoo00643
Organism: Mycobacterium cookii (Prokaryotes > Bacteria > Actinomycetota > Mycobacterium)
Derived from the reference map by orthology, which does not show that the pathway is active here.
Class: Metabolism > Xenobiotics biodegradation and metabolism

Reactions:
- Homogentisate => 4-Maleylacetoacetate. Homogentisate + Oxygen <=> 4-Maleylacetoacetate (R02519, EC 1.13.11.5). Catalysed by homogentisate 1,2-dioxygenase: hmgA (MCOO_46530).
- Acrylamide => Acrylic acid. Acrylic acid + Ammonia <=> Acrylamide + H2O (R05551, EC 3.5.1.4). Catalysed by amidase: amiC (MCOO_00550), MCOO_01440, amiA2 (MCOO_14070), amiB2 (MCOO_17830).
- 2-Hydroxy-6-oxoocta-2,4,7-trienoate => Acrylic acid + 2-Hydroxy-2,4-pentadienoate. 2-Hydroxy-6-oxoocta-2,4,7-trienoate + H2O <=> 2-Hydroxy-2,4-pentadienoate + Acrylic acid (R05362, EC 3.7.1.9). Catalysed by 2-hydroxymuconate-semialdehyde hydrolase: MCOO_07730.
- Phenylacetaldehyde => Phenylacetic acid. Phenylacetaldehyde + NAD+ + H2O <=> Phenylacetic acid + NADH + H+ (R02536, EC 1.2.1.39). Catalysed by phenylacetaldehyde dehydrogenase: MCOO_12390, MCOO_48290.
- 2-Phenylacetamide => Phenylacetic acid. 2-Phenylacetamide + H2O <=> Phenylacetic acid + Ammonia (R02540, EC 3.5.1.4). Catalysed by amidase: amiC, MCOO_01440, amiA2, amiB2.
- Phenylacetonitrile => Phenylacetic acid. Phenylacetonitrile + 2 H2O <=> Phenylacetic acid + Ammonia (R07855, EC 3.5.5.1). Catalysed by nitrilase: MCOO_13430.
